FMN biosynthesis in Streptomyces sporangiiformans

Class: Cofactor biosynthesis. Proteins placed by automatic annotation (unreviewed entries).

Sub-pathway: FMN from riboflavin (ATP route)
Step 1 of 1: riboflavin kinase (EC 2.7.1.26); FAD synthase (EC 2.7.7.2). Genes: FGD71_041230 (A0A505DAZ5)
  riboflavin + ATP = FMN + ADP + H(+) [RHEA:14357]
  FMN + ATP + H(+) = FAD + diphosphate [RHEA:17237]
